A KEGG organism pathway
Organism: Ostrea edulis (European flat oyster) (Eukaryotes > Animals > other Protostomes > Mollusks)
Genes are placed on KEGG's reference pathway by orthology. The organism may not use every step.

[Genes]
  125678515: SWI/SNF-related matrix-associated actin-dependent regulator of chromatin subfamily [K11654; EC 5.6.2.-]
  125652735: bromodomain adjacent to zinc finger domain protein 1A-like isoform X1 [K11655]
  125683663: tyrosine-protein kinase BAZ1B-like isoform X1 [K11658]
  125646266: chromatin accessibility complex protein 1-like [K11656]
  125681776: DNA polymerase epsilon subunit 3-like [K02326; EC 2.7.7.7]
  125674384: chromatin assembly factor 1 p55 subunit isoform X1 [K10752]
  125657863: chromatin complexes subunit BAP18-like [K23406]
  125646712: chromodomain-helicase-DNA-binding protein 5-like isoform X1 [K11643; EC 5.6.2.-]
  125668259: probable histone deacetylase 1-B [K06067; EC 3.5.1.98]
  125652566: methyl-CpG-binding domain protein 2-like isoform X1 [K11590]
  125650975: metastasis-associated protein MTA3-like [K11660]
  125651696: transcriptional repressor p66-beta-like isoform X1 [K23194]
  125668927: cyclin-dependent kinase 2-associated protein 2-like [K26455]
  125669608: probable global transcription activator SNF2L2 [K11647; EC 5.6.2.-]
  125669609: transcription activator BRG1-like [K11647; EC 5.6.2.-]
  125670426: SWI/SNF-related matrix-associated actin-dependent regulator of chromatin subfamily [K11648]
  125683306: SWI/SNF complex subunit SMARCC2-like [K11649]
  125666599: SWI/SNF-related matrix-associated actin-dependent regulator of chromatin subfamily [K11650]
  member: 1-like isoform X1 [K11650]
  125674253: SWI/SNF-related matrix-associated actin-dependent regulator of chromatin subfamily E member 1-like isoform X4 [K11651]
  125663589: actin-1-like isoform X1 [K05692]
  125663591: uncharacterized protein LOC125663591 isoform X1 [K05692]
  125669554: actin-like isoform X1 [K05692]
  125669555: actin-like isoform X1 [K05692]
  125669556: actin, cytoplasmic 1 [K05692]
  125669557: actin [K05692]
  125669558: actin, cytoplasmic-like [K05692]
  125669559: actin-like [K05692]
  125669568: actin, cytoplasmic 1-like isoform X1 [K05692]
  125669569: actin [K05692]
  125672087: actin-5-like isoform X1 [K05692]
  125672088: actin, cytoplasmic-like [K05692]
  125678595: actin, adductor muscle [K05692]
  125680777: actin-5-like [K05692]
  125680778: actin, cytoplasmic-like [K05692]
  125683093: actin-5-like [K05692]
  125683094: actin-1-like [K05692]
  130046417: actin, cytoplasmic-like [K05692]
  130046474: actin-2-like [K05692]
  130046570: actin-1-like isoform X1 [K05692]
  130046860: actin-5-like [K05692]
  125648329: actin-like protein 6A [K11652]
  125656916: B-cell CLL/lymphoma 7 protein family member A-like [K25605]
  125670013: zinc finger protein ubi-d4-like isoform X1 [K13196]
  125653454: LOW QUALITY PROTEIN: protein polybromo-1-like [K11757]
  125670716: bromodomain-containing protein 7-like [K11723]
  125652232: PHD finger protein 10-like isoform X1 [K22197]
  125650809: chromatin-remodeling ATPase INO80-like isoform X1 [K11665; EC 5.6.2.-]
  125659232: INO80 complex subunit B-like [K11666]
  125665690: INO80 complex subunit C-like [K11667]
  125664120: uncharacterized protein LOC125664120 isoform X2 [K11669]
  125679101: nuclear factor related to kappa-B-binding protein-like isoform X1 [K11671]
  125679532: microspherule protein 1-like [K11674]
  125681561: ubiquitin carboxyl-terminal hydrolase isozyme L5-like [K05610; EC 3.4.19.12]
  125655576: ruvB-like 1 [K04499; EC 5.6.2.4]
  125645964: ruvB-like 2 [K11338; EC 5.6.2.3]
  125681487: actin-related protein 5-like [K11672]
  125654369: actin-related protein 8-like [K11673]
  125648862: transcriptional repressor protein YY1-like isoform X1 [K09201]
  125668026: DNA methyltransferase 1-associated protein 1-like isoform X1 [K11324]
  125650414: YEATS domain-containing protein 4-like [K11341]
  125671211: vacuolar protein sorting-associated protein 72 homolog [K11664]
  125648902: histone H2A [K11251]
  125657350: histone H2A [K11251]
  125670526: histone H2A.V isoform X2 [K11251]
  125671892: LOW QUALITY PROTEIN: histone H2A-beta, sperm [K11251]
  125671933: core histone macro-H2A.1-like isoform X1 [K11251]
  125681563: histone H2AX-like [K11251]
  125682551: histone H2A-like [K11251]
  130054895: histone H2A [K11251]
  130054896: histone H2A [K11251]
  130054897: histone H2A [K11251]
  125673396: actin-related protein 6-like [K11662]
  125659870: zinc finger HIT domain-containing protein 1-like [K11663]
  125663169: helicase domino-like isoform X1 [K11320; EC 5.6.2.-]
  125661219: transformation/transcription domain-associated protein-like isoform X1 [K08874]
  125650408: mortality factor 4-like protein 1 isoform X1 [K11339]
  125669575: MRG/MORF4L-binding protein-like isoform X1 [K11343]
  125659592: bromodomain-containing protein 8-like isoform X2 [K11321]
  125654427: inhibitor of growth protein 3-like isoform X1 [K11319]
  125645988: enhancer of polycomb homolog 1-like isoform X1 [K11322]
  125674736: chromatin modification-related protein MEAF6-like isoform X1 [K11344]
  125651408: histone acetyltransferase KAT5-like [K11304; EC 2.3.1.48]

Name of this pathway: ATP-dependent chromatin remodeling - Ostrea edulis (European flat oyster)
KEGG pathway oed03082
Class: Genetic Information Processing > Chromosome
